Organism: Clostridium bornimense. Proteins placed by automatic annotation (unreviewed entries).

Sub-pathway: glycine from L-serine
Step 1 of 1: glycine hydroxymethyltransferase (EC 2.1.2.1). Genes: glyA (CM240_1988, W6RWU0), glyA (CM240_2800, W6S6C8)
  (6R)-5,10-methylene-5,6,7,8-tetrahydrofolate + glycine + H2O = (6S)-5,6,7,8-tetrahydrofolate + L-serine [RHEA:15481]

Pathway: glycine biosynthesis (amino-acid biosynthesis) in Clostridium bornimense.
